Vitamin B6 metabolism - Clostridium butyricum
KEGG pathway cbut00750
Organism: Clostridium butyricum (Prokaryotes > Bacteria > Clostridia > Clostridium)
Derived from the reference map by orthology, which does not show that the pathway is active here.
Class: Metabolism > Metabolism of cofactors and vitamins

Reactions
* 2-Oxo-3-hydroxy-4-phosphobutanoate <=> O-Phospho-4-hydroxy-L-threonine. O-Phospho-4-hydroxy-L-threonine + 2-Oxoglutarate <=> 2-Oxo-3-hydroxy-4-phosphobutanoate + L-Glutamate (R05085, EC 2.6.1.52). Catalysed by phosphoserine aminotransferase: ATN24_00570.
* D-Ribose 5-phosphate + D-Glyceraldehyde 3-phosphate + L-Glutamine => Pyridoxal phosphate. D-Ribose 5-phosphate + D-Glyceraldehyde 3-phosphate + L-Glutamine <=> Pyridoxal phosphate + L-Glutamate + 3 H2O + Orthophosphate (R10089, EC 4.3.3.6). Catalysed by pyridoxal 5'-phosphate synthase pdxS subunit: ATN24_01065; pyridoxal 5'-phosphate synthase pdxT subunit: ATN24_01060.
* O-Phospho-4-hydroxy-L-threonine => 4-Hydroxy-L-threonine. O-Phospho-4-hydroxy-L-threonine + H2O <=> 4-Hydroxy-L-threonine + Orthophosphate (R05086, EC 4.2.3.1). Catalysed by threonine synthase: ATN24_14080.
* Pyridoxal => Pyridoxal phosphate. ATP + Pyridoxal <=> ADP + Pyridoxal phosphate (R00174, EC 2.7.1.35). Catalysed by pyridoxine kinase: ATN24_11415.
* Pyridoxine => Pyridoxine phosphate. ATP + Pyridoxine <=> ADP + Pyridoxine phosphate (R01909, EC 2.7.1.35). Catalysed by pyridoxine kinase: ATN24_11415.
* Pyridoxamine => Pyridoxamine phosphate. ATP + Pyridoxamine <=> ADP + Pyridoxamine phosphate (R02493, EC 2.7.1.35). Catalysed by pyridoxine kinase: ATN24_11415.

Modules complete in this genome
* Pyridoxal phosphate biosynthesis, R5P + glyceraldehyde-3P + glutamine => pyridoxal-P (M00916)
